A KEGG organism pathway
Organism: Bombilactobacillus thymidiniphilus (Prokaryotes > Bacteria > Bacilli > Bombilactobacillus)
Genes are placed on KEGG's reference pathway by orthology. The organism may not use every step.

Reactions
- 2-Hydroxymuconate <=> gamma-Oxalocrotonate (R03966, EC 5.3.2.6). Catalysed by 4-oxalocrotonate tautomerase: MOO47_07225.
- 2-Carboxy-2,5-dihydro-5-oxofuran-2-acetate <=> 2-Oxo-2,3-dihydrofuran-5-acetate. 2-Carboxy-2,5-dihydro-5-oxofuran-2-acetate <=> 2-Oxo-2,3-dihydrofuran-5-acetate + CO2 (R03470, EC 4.1.1.44). Catalysed by 4-carboxymuconolactone decarboxylase: MOO47_07435.
- Acetoacetyl-CoA => Acetyl-CoA. 2 Acetyl-CoA <=> CoA + Acetoacetyl-CoA (R00238, EC 2.3.1.9). Catalysed by acetyl-CoA C-acetyltransferase: MOO47_05625.

Name of this pathway: Benzoate degradation - Bombilactobacillus thymidiniphilus
KEGG pathway bog00362
Class: Metabolism > Xenobiotics biodegradation and metabolism
